EMBL GEMs Virgibacillus dokdonensis Marseille P2545: Arginine and proline metabolism
Organism: Virgibacillus dokdonensis Marseille P2545
25 reactions and 28 genes.
The model file names no subsystems; reactions are grouped by the subsystem or pathway that their identifiers have in BiGG, VMH, KEGG or MetaCyc, so a group may be only a fragment of its pathway.

reaction | equation | compartment | EC | gene rule | PMID
Adenosylmethionine decarboxylase | S-Adenosyl-L-methionine + H+ -> S-Adenosylmethioninamine + CO2 | cytosol | 4.1.1.50 | WP_077703304.1 | -
Spermidine synthase | S-Adenosylmethioninamine + Putrescine -> 5-Methylthioadenosine + H+ + Spermidine | cytosol | 2.5.1.16 | WP_077702424.1 | -
Methylthioadenosine nucleosidase | 5-Methylthioadenosine + H2O -> 5-Methylthio-D-ribose + Adenine | cytosol | 3.2.2.9 | WP_077703476.1 | -
5-methylthioribose kinase | 5-Methylthio-D-ribose + ATP -> ADP + H+ + 5-Methylthio-5-deoxy-D-ribose 1-phosphate | cytosol | 2.7.1.100 | WP_077706630.1 | -
5-methylthioribose-1-phosphate isomerase | 5-Methylthio-5-deoxy-D-ribose 1-phosphate <-> 5-Methylthio-5-deoxy-D-ribulose 1-phosphate | cytosol | 5.3.1.23 | WP_077706629.1 | -
5-Methylthio-5-deoxy-D-ribulose 1-phosphate dehydratase | 5-Methylthio-5-deoxy-D-ribulose 1-phosphate -> H2O + 2,3-diketo-5-methylthio-1-phosphopentane | cytosol | 4.2.1.109 | - | -
2 3 diketo 5 methylthio 1 phosphopentane degradation reaction | 3 H2O + 2,3-diketo-5-methylthio-1-phosphopentane -> Formate + 6 H+ + Phosphate + 2-keto-4-methylthiobutyrate | cytosol | - | - | -
2-keto-4-methylthiobutyrate transamination | L-Glutamate + 2-keto-4-methylthiobutyrate -> 2-Oxoglutarate + L-Methionine | cytosol | 2.6.1.5, 2.6.1.57 | WP_077702524.1 | -
Ornithine transaminase | 2-Oxoglutarate + Ornithine -> L-Glutamate + L-Glutamate 5-semialdehyde | cytosol | 2.6.1.13 | WP_077703077.1 | -
L-glutamate 5-semialdehyde dehydratase (spontaneous) | L-Glutamate 5-semialdehyde -> 1-Pyrroline-5-carboxylate + H+ + H2O | cytosol | - | none (spontaneous) | -
1-pyrroline-5-carboxylate dehydrogenase | 1-Pyrroline-5-carboxylate + 2 H2O + NAD+ -> L-Glutamate + H+ + NADH | cytosol | 1.5.1.12 | WP_077702961.1 | -
Glutamate 5-kinase | ATP + L-Glutamate -> ADP + L-Glutamate 5-phosphate | cytosol | 2.7.2.11 | WP_077705692.1 | -
Glutamate-5-semialdehyde dehydrogenase | L-Glutamate 5-phosphate + H+ + NADPH -> L-Glutamate 5-semialdehyde + NADP+ + Phosphate | cytosol | 1.2.1.41 | WP_077705690.1 | -
Pyrroline-5-carboxylate reductase | 1-Pyrroline-5-carboxylate + 2 H+ + NADPH -> NADP+ + L-Proline | cytosol | 1.5.1.2 | WP_077702104.1 | -
Proline dehydrogenase | FAD + L-Proline -> 1-Pyrroline-5-carboxylate + FADH2 + H+ | cytosol | 1.5.99.8 | WP_077706009.1 | -
Putrescine Transaminase | 2-Oxoglutarate + Putrescine -> 4-Aminobutanal + L-Glutamate | cytosol | 2.6.1.82 | - | -
Aminobutyraldehyde dehydrogenase | 4-Aminobutanal + H2O + NAD+ -> 4-Aminobutanoate + 2 H+ + NADH | cytosol | 1.2.1.3 | WP_077705437.1 or WP_077705898.1 | -
Aminopeptidase (pro-gly) | H2O + L-Prolinylglycine -> Glycine + L-Proline | cytosol | - | WP_077703604.1 or WP_077705789.1 | -
Carbamoyl-phosphate synthase (glutamine-hydrolysing) | 2 ATP + L-Glutamine + H2O + Bicarbonate -> 2 ADP + Carbamoyl phosphate + L-Glutamate + 2 H+ + Phosphate | cytosol | 6.3.5.5 | (WP_077702978.1 and WP_077702979.1) or (WP_077702978.1 and WP_077704270.1) or (WP_077704270.1 and WP_077704275.1) | -
Ornithine carbamoyltransferase | Carbamoyl phosphate + Ornithine <-> L-Citrulline + H+ + Phosphate | cytosol | 2.1.3.3 | WP_077701857.1 or WP_077705993.1 | -
Argininosuccinate synthase | L-Aspartate + ATP + L-Citrulline -> AMP + N(omega)-(L-Arginino)succinate + H+ + Diphosphate | cytosol | 6.3.4.5 | WP_077702245.1 | -
Argininosuccinate lyase | N(omega)-(L-Arginino)succinate <-> L-Arginine + Fumarate | cytosol | 4.3.2.1 | WP_077702538.1 | -
Ornithine cyclodeaminase | Ornithine -> Ammonium + L-Proline | cytosol | 4.3.1.12 | WP_077702963.1 | -
Succinate-semialdehyde dehydrogenase (NAD) | H2O + NAD+ + Succinic semialdehyde -> 2 H+ + NADH + Succinate | cytosol | 1.2.1.24 | WP_077702725.1 | -
Succinate-semialdehyde dehydrogenase (NADP) | H2O + NADP+ + Succinic semialdehyde -> 2 H+ + NADPH + Succinate | cytosol | 1.2.1.79 | WP_077702683.1 or WP_077702725.1 or WP_077702911.1 | -

Genes: WP_077705437.1, WP_077705898.1, WP_077703304.1, WP_077703604.1, WP_077705789.1, WP_077702538.1, WP_077702245.1, WP_077702978.1, WP_077702979.1, WP_077704270.1, WP_077704275.1, WP_077705690.1, WP_077705692.1, WP_077703476.1, WP_077706629.1, WP_077706630.1, WP_077701857.1, WP_077705993.1, WP_077702963.1, WP_077703077.1, WP_077702961.1, WP_077702104.1, WP_077706009.1, WP_077702424.1, WP_077702725.1, WP_077702683.1, WP_077702911.1, WP_077702524.1